Cell wall organisation > hemicellulose
Saccharum spontaneum, MapMan bin assignment (PLAZA 5.0)

Identifier: 21.2
Parent bin: Cell wall organisation
Child terms with annotated genes: Cell wall organisation > hemicellulose > xyloglucan (104); Cell wall organisation > hemicellulose > xylan (161); Cell wall organisation > hemicellulose > heteromannan (77); Cell wall organisation > hemicellulose > mixed-linked glucan (29); Cell wall organisation > hemicellulose > arabinogalactan (42)

Cell wall organisation > hemicellulose > xyloglucan (104):
- Sspon.02G0013200-3D
- Sspon.01G0002570-2C
- Sspon.01G0028630-1P
- Sspon.05G0010370-2B
- Sspon.01G0028630-1A
- Sspon.01G0028630-4D
- Sspon.02G0007630-1A
- Sspon.08G0011780-2B
- Sspon.02G0040670-2D
- Sspon.01G0051650-2D
- Sspon.08G0011690-4D
- Sspon.01G0002570-3D
- Sspon.07G0004510-1A
- Sspon.08G0011690-2B
- Sspon.01G0028630-3P
- Sspon.01G0013600-1A
- Sspon.08G0011780-1A
- Sspon.02G0052350-2D
- Sspon.08G0022280-2C
- Sspon.04G0026860-2C
- Sspon.08G0011790-2B
- Sspon.01G0058720-1D
- Sspon.08G0021900-2C
- Sspon.08G0011800-2B
- Sspon.02G0015640-1P
- Sspon.03G0005650-3C
- Sspon.05G0010370-3C
- Sspon.08G0021900-1B
- Sspon.01G0037670-2C
- Sspon.08G0011800-4D
- Sspon.01G0002570-1A
- Sspon.06G0008310-1A
- Sspon.01G0050350-2D
- Sspon.07G0004510-3C
- Sspon.08G0011800-3C
- Sspon.05G0010370-1T
- Sspon.08G0011810-1A
- Sspon.06G0008310-2C
- Sspon.02G0013200-1A
- Sspon.01G0007580-1A
- Sspon.08G0022280-1B
- Sspon.02G0007630-2B
- Sspon.01G0000500-3D
- Sspon.01G0037670-1B
- Sspon.04G0030460-1C
- Sspon.02G0040670-1B
- Sspon.03G0005650-1A
- Sspon.02G0015640-2B
- Sspon.04G0026850-3D
- Sspon.01G0028630-4P
- Sspon.05G0019540-2P
- Sspon.01G0028630-2B
- Sspon.08G0011790-1A
- Sspon.01G0037670-3D
- Sspon.05G0010370-1A
- Sspon.01G0028630-2P
- Sspon.01G0050350-1C
- Sspon.04G0011100-3C
- Sspon.08G0011820-2C
- Sspon.03G0019530-1A
- Sspon.02G0007630-4D
- Sspon.02G0014350-3C
- Sspon.03G0021230-2B
- Sspon.03G0019530-1P
- Sspon.01G0037670-1T
- Sspon.02G0014350-1A
- Sspon.03G0019530-2B
- Sspon.02G0007630-3C
- Sspon.04G0030460-2D
- Sspon.08G0011840-2C
- Sspon.04G0011100-2B
- Sspon.07G0004510-4D
- Sspon.04G0026860-1B
- Sspon.04G0011100-1A
- Sspon.07G0018400-2C
- Sspon.01G0051650-1C
- Sspon.01G0028630-3C
- Sspon.02G0015640-1A
- Sspon.06G0008320-1A
- Sspon.08G0011790-1P
- Sspon.08G0011810-3D
- Sspon.07G0018400-1T
- Sspon.02G0015640-3C
- Sspon.08G0011790-3C
- Sspon.08G0011840-1A
- Sspon.04G0011100-4D
- Sspon.03G0021230-1P
- Sspon.02G0015640-1T
- Sspon.01G0007580-2B
- Sspon.04G0026850-2C
- Sspon.06G0008310-3D
- Sspon.01G0000500-1A
- Sspon.08G0011820-1A
- Sspon.05G0023770-2C
- Sspon.08G0011690-3C
- Sspon.03G0021230-3D
- Sspon.08G0011800-1A
- Sspon.08G0011810-2B
- Sspon.01G0013600-2B
- Sspon.08G0011690-1A
- Sspon.04G0026850-1B
- Sspon.02G0052350-1C
- Sspon.02G0013200-2C
- Sspon.04G0022310-1B

Cell wall organisation > hemicellulose > xylan (161):
Sspon.04G0003870-4D, Sspon.07G0034200-2D, Sspon.05G0026160-2C, Sspon.04G0003880-2B, Sspon.07G0006370-3C, Sspon.04G0011820-1A, Sspon.07G0002830-4D, Sspon.08G0021020-1P, Sspon.05G0030690-3D, Sspon.02G0000330-1P, Sspon.05G0021550-1A, Sspon.01G0049790-1B, Sspon.02G0000330-2B, Sspon.08G0003210-4D, Sspon.07G0034200-1C, Sspon.03G0031900-2C, Sspon.03G0029780-1B, Sspon.02G0030330-1A, Sspon.01G0031150-1A, Sspon.01G0056230-2D, Sspon.03G0019020-2C, Sspon.07G0006370-2B, Sspon.07G0034200-1T, Sspon.03G0016740-2B, Sspon.04G0011820-2C,
Sspon.08G0003210-1P, Sspon.01G0050400-1P, Sspon.05G0021550-2C, Sspon.01G0031150-2D, Sspon.03G0019740-3C, Sspon.03G0019020-3D, Sspon.01G0050400-1C, Sspon.01G0025280-3D, Sspon.01G0025200-2C, Sspon.03G0029570-2C, Sspon.02G0002050-2B, Sspon.04G0020600-2B, Sspon.07G0014480-2C, Sspon.03G0029780-2C, Sspon.07G0002830-2B, Sspon.02G0000330-1A, Sspon.01G0037780-1P, Sspon.05G0021550-1P, Sspon.01G0004670-1A, Sspon.07G0002370-2C, Sspon.01G0037780-1B, Sspon.04G0003880-4D, Sspon.07G0024650-1B, Sspon.05G0022170-1P, Sspon.03G0005050-3C,
Sspon.07G0001250-1A, Sspon.03G0005050-1A, Sspon.05G0030690-2C, Sspon.03G0016740-3C, Sspon.07G0001250-3C, Sspon.05G0015340-3C, Sspon.02G0032890-1B, Sspon.07G0035860-1P, Sspon.03G0019710-2B, Sspon.02G0002050-3C, Sspon.03G0005050-4D, Sspon.03G0013950-2C, Sspon.04G0011380-1A, Sspon.03G0005050-3P, Sspon.02G0030330-2D, Sspon.03G0000010-3C, Sspon.05G0030690-1P, Sspon.05G0030690-3P, Sspon.04G0003880-1A, Sspon.07G0021760-1B, Sspon.04G0003880-3C, Sspon.04G0025400-1B, Sspon.08G0021020-2C, Sspon.03G0039150-1C, Sspon.01G0025280-1T,
Sspon.04G0025400-1P, Sspon.03G0029780-3D, Sspon.07G0006370-1P, Sspon.07G0002830-1A, Sspon.01G0004670-2C, Sspon.02G0019240-2B, Sspon.01G0048250-2D, Sspon.04G0020600-3C, Sspon.03G0019710-1A, Sspon.05G0015340-1A, Sspon.03G0029570-1B, Sspon.03G0000010-2B, Sspon.01G0037830-1B, Sspon.08G0003210-3P, Sspon.02G0002050-1A, Sspon.01G0049790-2C, Sspon.03G0013950-1A, Sspon.01G0037850-1P, Sspon.02G0000330-4D, Sspon.02G0032890-2D, Sspon.08G0003210-3C, Sspon.05G0026160-1B, Sspon.04G0020600-1A, Sspon.03G0021070-1A, Sspon.01G0058190-1D,
Sspon.07G0002830-1P, Sspon.01G0052780-1C, Sspon.03G0016740-4D, Sspon.07G0024650-2C, Sspon.01G0037850-2C, Sspon.07G0006370-1A, Sspon.04G0003880-1P, Sspon.07G0020410-2D, Sspon.03G0039150-2D, Sspon.03G0005050-2P, Sspon.01G0037850-3D, Sspon.07G0020410-1A, Sspon.07G0035150-1D, Sspon.01G0048250-1B, Sspon.05G0006560-2D, Sspon.01G0010260-3D, Sspon.05G0015340-2B, Sspon.07G0028080-1B, Sspon.03G0019740-1A, Sspon.07G0001250-2B, Sspon.01G0025280-2B, Sspon.03G0016740-1P, Sspon.01G0052780-2D, Sspon.07G0001250-4D, Sspon.04G0011820-3D,
Sspon.01G0062280-1D, Sspon.01G0056230-1C, Sspon.03G0005050-1P, Sspon.04G0025400-2C, Sspon.07G0035860-1D, Sspon.05G0022170-2C, Sspon.05G0030690-2P, Sspon.02G0019240-1A, Sspon.04G0011380-2C, Sspon.05G0015340-4D, Sspon.05G0021550-3D, Sspon.02G0019240-3D, Sspon.07G0014480-1A, Sspon.07G0002830-3C, Sspon.05G0026160-3D, Sspon.05G0036960-1D, Sspon.03G0005050-2B, Sspon.08G0003210-2B, Sspon.05G0022170-3D, Sspon.07G0002370-1A, Sspon.05G0022170-1B, Sspon.05G0030690-1B, Sspon.08G0003210-1A, Sspon.05G0027760-2C, Sspon.01G0037850-1B,
Sspon.05G0027760-1B, Sspon.03G0029780-1P, Sspon.03G0019740-4D, Sspon.08G0021010-1B, Sspon.01G0058190-1P, Sspon.03G0021070-2C, Sspon.03G0031900-1B, Sspon.07G0021760-2D, Sspon.03G0000010-1A, Sspon.07G0028080-3D, Sspon.01G0004670-3D

Cell wall organisation > hemicellulose > heteromannan (77):
Sspon.01G0015370-1A Sspon.01G0015370-2C Sspon.01G0017680-1A Sspon.01G0017680-4D Sspon.01G0029850-1A Sspon.01G0029850-2D Sspon.01G0031660-1A Sspon.01G0031660-2B Sspon.01G0031660-3D Sspon.02G0011130-2B Sspon.02G0011130-3C Sspon.02G0011130-4D Sspon.02G0028430-1A Sspon.02G0028430-2B Sspon.02G0028430-3C Sspon.02G0044680-1B Sspon.02G0044680-2C Sspon.02G0046910-1C Sspon.02G0046910-1P Sspon.02G0046910-2D Sspon.02G0050850-1C Sspon.02G0050850-2D Sspon.02G0059850-1D Sspon.03G0009680-1T Sspon.03G0009680-2B
Sspon.03G0009680-3C Sspon.03G0009680-4D Sspon.03G0019010-1A Sspon.03G0040800-1C Sspon.03G0040800-1P Sspon.03G0040800-2D Sspon.04G0002690-1A Sspon.04G0002690-2C Sspon.04G0002690-3D Sspon.04G0004620-1A Sspon.04G0004620-2C Sspon.04G0016150-1A Sspon.04G0031280-2D Sspon.05G0021070-1P Sspon.05G0030460-1B Sspon.05G0030460-2C Sspon.05G0030460-3D Sspon.06G0005880-1A Sspon.06G0005880-2B Sspon.06G0010820-1A Sspon.06G0010820-2B Sspon.06G0010820-3C Sspon.06G0010820-4D Sspon.06G0015140-1A Sspon.06G0015140-2B
Sspon.06G0015140-3D Sspon.06G0022250-1B Sspon.06G0022250-1T Sspon.06G0022250-2C Sspon.07G0025380-1B Sspon.07G0025380-2C Sspon.08G0008190-1A Sspon.08G0008190-2B Sspon.08G0008190-3C Sspon.08G0008190-4D Sspon.08G0008480-1A Sspon.08G0008480-1T Sspon.08G0008480-2C Sspon.08G0008480-3D Sspon.08G0009100-1A Sspon.08G0009100-1P Sspon.08G0009100-1T Sspon.08G0009100-2B Sspon.08G0009100-3C Sspon.08G0009100-4D Sspon.08G0009480-1A Sspon.08G0009480-2B Sspon.08G0011110-1A Sspon.08G0011110-1P Sspon.08G0011110-3C
Sspon.08G0019640-1B Sspon.08G0019640-2D

Cell wall organisation > hemicellulose > mixed-linked glucan (29):
Sspon.02G0005540-1A, Sspon.02G0005540-1T, Sspon.02G0005540-2B, Sspon.02G0005540-3C, Sspon.02G0005550-1A, Sspon.02G0005560-1A, Sspon.02G0005560-2B, Sspon.02G0005600-1A, Sspon.02G0005600-2D, Sspon.02G0005610-1A, Sspon.02G0005610-1P, Sspon.02G0005610-1T, Sspon.02G0005610-2B, Sspon.02G0005610-3C, Sspon.02G0035110-1B, Sspon.02G0035170-1B, Sspon.02G0035170-1P, Sspon.02G0035170-2D, Sspon.02G0035170-2P, Sspon.04G0006490-1A, Sspon.05G0011400-2B, Sspon.05G0011400-3C, Sspon.05G0011450-2C, Sspon.05G0025810-1B, Sspon.05G0025820-1B,
Sspon.06G0010820-1A, Sspon.06G0010820-2B, Sspon.06G0010820-3C, Sspon.06G0010820-4D

Cell wall organisation > hemicellulose > arabinogalactan (42):
- Sspon.03G0039510-1P
- Sspon.02G0032640-3D
- Sspon.05G0019480-2C
- Sspon.03G0005060-4D
- Sspon.08G0014590-2B
- Sspon.02G0013520-2B
- Sspon.04G0017680-3C
- Sspon.02G0032640-1T
- Sspon.03G0005060-1A
- Sspon.06G0013670-3D
- Sspon.02G0013520-1A
- Sspon.08G0014590-1P
- Sspon.01G0005560-2D
- Sspon.04G0017680-4D
- Sspon.06G0013670-1A
- Sspon.01G0005560-1A
- Sspon.07G0011200-2B
- Sspon.04G0010130-4D
- Sspon.03G0002310-1A
- Sspon.08G0014560-1A
- Sspon.02G0013520-3D
- Sspon.03G0005070-2B
- Sspon.03G0005060-2B
- Sspon.04G0017680-1P
- Sspon.07G0004420-2B
- Sspon.01G0022220-2D
- Sspon.03G0039510-1C
- Sspon.03G0039510-2P
- Sspon.04G0017680-2P
- Sspon.07G0004420-1A
- Sspon.03G0002310-2B
- Sspon.08G0014590-1A
- Sspon.04G0010130-2B
- Sspon.06G0013670-2B
- Sspon.07G0011200-3D
- Sspon.07G0011200-1A
- Sspon.03G0005060-1P
- Sspon.01G0022220-1A
- Sspon.03G0002310-3D
- Sspon.05G0019480-3D
- Sspon.03G0005060-3C
- Sspon.07G0004420-3C
